# Brevundimonas vesicularis PY2210

Carbohydrate-active enzymes of this genome, by CAZy family (locus or protein name [GenBank protein]).
Taxonomy ID: 41276
Lineage: cellular organisms; Bacteria; Pseudomonadati; Pseudomonadota; Alphaproteobacteria; Caulobacterales; Caulobacteraceae; Brevundimonas
Glycoside Hydrolases (GH) in 18 proteins; GlycosylTransferases (GT) in 24 proteins; Carbohydrate Esterases (CE) in 1 proteins; Carbohydrate-Binding Modules (CBM) in 1 proteins

GH3
  PWG09_02560 (NagZ) [XLP36232.1]
GH10
  PWG09_02440 (fragment) [XLP35313.1]
  PWG09_02435 (fragment) [XLP35312.1]
  PWG09_02445 (fragment) [XLP35314.1]
GH13
  PWG09_10875 [XLP34194.1]
  PWG09_10870 [XLP34193.1]
GH15
  PWG09_00975 [XLP35037.1]
  PWG09_10900 [XLP34199.1]
GH23
  PWG09_04205 [XLP35638.1]
  PWG09_06880 [XLP36137.1]
  PWG09_09470 [XLP33927.1]
  PWG09_10120 [XLP34052.1]
GH24
  PWG09_03580 [XLP35527.1]
GH97
  PWG09_10885 [XLP34196.1]
GH102
  PWG09_13670 [XLP34711.1]
GH103
  PWG09_02885 [XLP35395.1]
GH176
  PWG09_09260 [XLP33890.1]
GHnc
  PWG09_04680 [XLP35728.1]
GT2
  PWG09_01165 [XLP35072.1]
  PWG09_07175 [XLP36188.1]
  PWG09_01100 [XLP35060.1]
  PWG09_07165 [XLP36186.1]
  PWG09_06905 [XLP36142.1]
GT4
  PWG09_01290 [XLP35097.1]
  PWG09_09255 [XLP33889.1]
  PWG09_07050 [XLP36166.1]
  PWG09_01065 [XLP35053.1]
  PWG09_01155 [XLP35070.1]
  PWG09_00960 [XLP35034.1]
GT9
  PWG09_14270 [XLP34825.1]
  PWG09_10495 [XLP34123.1]
GT19
  PWG09_06125 (LpxB) [XLP35998.1]
GT20
  PWG09_00980 [XLP35038.1]
GT26
  PWG09_09295 [XLP33897.1]
GT28
  PWG09_09310 (MurG) [XLP33900.1]
GT30
  PWG09_02790 [XLP35376.1]
GT51
  PWG09_01405 (MtgA) [XLP35118.1]
  PWG09_06865 [XLP36264.1]
  PWG09_13015 [XLP34589.1]
GT107+GT107
  PWG09_09410 [XLP33916.1]
GT119
  PWG09_09315 (FtsW) [XLP33901.1]
  PWG09_08140 (RodA) [XLP33683.1]
CE11
  PWG09_09195 (LpxC) [XLP33877.1]
CBM50
  PWG09_05615 [XLP35906.1]